Pathway: Benzoate degradation - Kosmotoga olearia
KEGG pathway kol00362
Organism: Kosmotoga olearia (Prokaryotes > Bacteria > Thermotogota > Kosmotoga)
Genes are placed on KEGG's reference pathway by orthology. The organism may not use every step.
Class: Metabolism > Xenobiotics biodegradation and metabolism

## Reactions
Acetoacetyl-CoA => Acetyl-CoA. 2 Acetyl-CoA <=> CoA + Acetoacetyl-CoA (R00238, EC 2.3.1.9). Catalysed by acetyl-CoA C-acetyltransferase: Kole_0598.
Glutaconyl-1-CoA => Crotonoyl-CoA. Glutaconyl-1-CoA <=> Crotonoyl-CoA + CO2 (R03028, EC 1.3.8.6, 7.2.4.5). Catalysed by carboxybiotin decarboxylase: Kole_1742; glutaconyl-CoA/methylmalonyl-CoA decarboxylase subunit gamma: Kole_1366; glutaconyl-CoA/methylmalonyl-CoA decarboxylase subunit delta: Kole_1367.
